alpha-Linolenic acid metabolism - Ralstonia pickettii DTP0602
KEGG pathway rpj00592
Organism: Ralstonia pickettii DTP0602 (Prokaryotes > Bacteria > Betaproteobacteria > Ralstonia)
Derived from the reference map by orthology, which does not show that the pathway is active here.
Class: Metabolism > Lipid metabolism

Reactions
  3-Oxo-OPC8-CoA => OPC6-CoA. OPC6-CoA + Acetyl-CoA <=> CoA + 3-Oxo-OPC8-CoA (R07891, EC 2.3.1.16). Catalysed by acetyl-CoA acyltransferase: N234_10955, N234_02240.
  3-Oxo-OPC6-CoA => OPC4-CoA. OPC4-CoA + Acetyl-CoA <=> CoA + 3-Oxo-OPC6-CoA (R07895, EC 2.3.1.16). Catalysed by acetyl-CoA acyltransferase: N234_10955, N234_02240.
  3-Oxo-OPC4-CoA => (+)-7-Isojasmonic acid CoA. (+)-7-Isojasmonic acid CoA + Acetyl-CoA <=> CoA + 3-Oxo-OPC4-CoA (R07899, EC 2.3.1.16). Catalysed by acetyl-CoA acyltransferase: N234_10955, N234_02240.
